Pathway: Starch and sucrose metabolism - Candidatus Nitrosoglobus terrae
KEGG pathway ntt00500
Organism: Candidatus Nitrosoglobus terrae (Prokaryotes > Bacteria > other Gammaproteobacteria > Nitrosoglobus)
The steps and any description are KEGG's general ones. This genome's genes are matched to them by orthology.
Class: Metabolism > Carbohydrate metabolism

[Trehalose biosynthesis, D-glucose-1P => trehalose (module M00565, complete in this genome)]
1) D-Glucose 1-phosphate => ADP-glucose. ATP + D-Glucose 1-phosphate <=> Diphosphate + ADP-glucose (R00948, EC 2.7.7.27). Catalysed by glucose-1-phosphate adenylyltransferase: TAO_1407.
2) ADP-glucose => Amylose. ADP-glucose + Amylose <=> ADP + Amylose (R02421, EC 2.4.1.21). Catalysed by starch synthase: TAO_1558.
3) Amylose <=> Starch (R02110, EC 2.4.1.18). Catalysed by 1,4-alpha-glucan branching enzyme: TAO_1408.
4) Starch => Maltodextrin. Starch + n H2O <=> (n+1) Maltodextrin (R11261, EC 3.2.1.68). Catalysed by isoamylase: TAO_1147.
5) Maltodextrin <=> 1-alpha-D-[(1->4)-alpha-D-Glucosyl](n-1)-alpha-D-glucopyranoside (R01824, EC 5.4.99.15). Catalysed by (1->4)-alpha-D-glucan 1-alpha-D-glucosylmutase: TAO_1059.
6) 1-alpha-D-[(1->4)-alpha-D-Glucosyl](n-1)-alpha-D-glucopyranoside => alpha,alpha-Trehalose. 1-alpha-D-[(1->4)-alpha-D-Glucosyl](n-1)-alpha-D-glucopyranoside + H2O <=> alpha,alpha-Trehalose + Maltodextrin (R11256, EC 3.2.1.141). Catalysed by maltooligosyltrehalose trehalohydrolase: TAO_1060.

[Glycogen degradation, glycogen => glucose-6P (module M00855, partly present)]
1) Starch => D-Glucose 1-phosphate. Starch + Orthophosphate <=> Amylose + D-Glucose 1-phosphate (R02111, EC 2.4.1.1). Catalysed by glycogen phosphorylase: TAO_1279; 4-alpha-glucanotransferase: TAO_1406.
2) D-Glucose 1-phosphate <=> D-Glucose 6-phosphate (R08639, EC 5.4.2.2). Catalysed by phosphoglucomutase: TAO_1363; phosphomannomutase / phosphoglucomutase: TAO_0066.

[Further reactions]
* D-Glucose 1-phosphate => UDP-glucose. UTP + D-Glucose 1-phosphate <=> Diphosphate + UDP-glucose (R00289, EC 2.7.7.9). Catalysed by UTP--glucose-1-phosphate uridylyltransferase: TAO_0695.
* D-Glucose => D-Glucose 6-phosphate. ATP + D-Glucose <=> ADP + D-Glucose 6-phosphate (R00299, EC 2.7.1.2). Catalysed by glucokinase: TAO_1073.
* D-Glucose 6-phosphate <=> D-Fructose 6-phosphate (R00771, EC 5.3.1.9). Catalysed by glucose-6-phosphate isomerase: TAO_1409.
* alpha-Maltose 1-phosphate => Amylose. alpha-Maltose 1-phosphate + Amylose(n) <=> Orthophosphate + Amylose(n+2) (R09994, EC 2.4.99.16). Catalysed by starch synthase (maltosyl-transferring): TAO_0758, TAO_1322.
* Starch <=> Dextrin + Maltose (R02112, EC 3.2.1.1). Catalysed by maltose alpha-D-glucosyltransferase / alpha-amylase: TAO_0759.
* Maltose <=> alpha,alpha-Trehalose (R01557, EC 5.4.99.16). Catalysed by maltose alpha-D-glucosyltransferase / alpha-amylase: TAO_0759.
* Maltose => D-Glucose + Amylose. Amylose + n D-Glucose <=> n Maltose (R05196, EC 2.4.1.25). Catalysed by 4-alpha-glucanotransferase: TAO_1406.
* Maltodextrin => Maltose. Maltodextrin + H2O <=> Maltose (R11262, EC 3.2.1.1). Catalysed by maltose alpha-D-glucosyltransferase / alpha-amylase: TAO_0759.
* D-Fructose => D-Fructose 6-phosphate. ATP + D-Fructose <=> ADP + D-Fructose 6-phosphate (R00760, EC 2.7.1.4). Catalysed by fructokinase: TAO_0368.

[Modules complete in this genome]
* Trehalose biosynthesis, D-glucose-1P => trehalose (M00565)
* Glycogen biosynthesis, glucose-1P => glycogen/starch (M00854)
